Organism: Mastigocoleus testarum BC008. Proteins placed by automatic annotation (unreviewed entries).

Sub-pathway: L-leucine from 3-methyl-2-oxobutanoate
Step 1 of 4: 2-isopropylmalate synthase (EC 2.3.3.13). Genes: leuA (BC008_09475, A0A0V7ZCY5), leuA (BC008_04950, A0A0V7ZYL3)
  3-methyl-2-oxobutanoate + acetyl-CoA + H2O = (2S)-2-isopropylmalate + CoA + H(+) [RHEA:21524]
Step 2 of 4: 3-isopropylmalate dehydratase (EC 4.2.1.33). Genes: leuC (BC008_44835, A0A0V8A0L7), BC008_44840 (A0A0V8A0P3)
  (2R,3S)-3-isopropylmalate = (2S)-2-isopropylmalate [RHEA:32287]
Step 3 of 4: 3-isopropylmalate dehydrogenase (EC 1.1.1.85). Genes: leuB (BC008_11515, A0A0V7ZEV2)
  (2R,3S)-3-isopropylmalate + NAD(+) = 4-methyl-2-oxopentanoate + CO2 + NADH [RHEA:32271]
Step 4 of 4: branched-chain-amino-acid transaminase (EC 2.6.1.42). Genes: ilvE (BC008_14300, A0A0V7ZGP9)
  L-valine + 2-oxoglutarate = 3-methyl-2-oxobutanoate + L-glutamate [RHEA:24813]
  L-isoleucine + 2-oxoglutarate = (S)-3-methyl-2-oxopentanoate + L-glutamate [RHEA:24801]
  L-leucine + 2-oxoglutarate = 4-methyl-2-oxopentanoate + L-glutamate [RHEA:18321]

Pathway: L-leucine biosynthesis (amino-acid biosynthesis) in Mastigocoleus testarum BC008.
